Organism: Mycolicibacterium neworleansense. Proteins placed by automatic annotation (unreviewed entries).

Sub-pathway: 2-oxobutanoate from L-threonine
Step 1 of 1: threonine ammonia-lyase (EC 4.3.1.19). Genes: ilvA (BN2156_01374, A0A0H5S0I1)
  L-threonine = 2-oxobutanoate + NH4(+) [RHEA:22108]

Sub-pathway: L-isoleucine from 2-oxobutanoate
Step 1 of 4: acetolactate synthase (EC 2.2.1.6). Genes: BN2156_00324 (A0A0H5RHL9), BN2156_00489 (A0A0H5RIR9), ilvX (BN2156_00526, A0A0H5RJJ5), ilvB (BN2156_02065, A0A0H5RM29), ilvH (BN2156_02064, A0A0H5S2B7), BN2156_02938 (A0A0H5S4K6)
  2 pyruvate + H(+) = (2S)-2-acetolactate + CO2 [RHEA:25249]
Step 2 of 4: ketol-acid reductoisomerase (NADP(+)) (EC 1.1.1.86); ketol-acid reductoisomerase [NAD(P)(+)] (EC 1.1.1.383). Genes: ilvC (BN2156_02063, A0A0H5RMF1)
  (2R)-2,3-dihydroxy-3-methylbutanoate + NADP(+) = (2S)-2-acetolactate + NADPH + H(+) [RHEA:22068]
  (2R,3R)-2,3-dihydroxy-3-methylpentanoate + NADP(+) = (S)-2-ethyl-2-hydroxy-3-oxobutanoate + NADPH + H(+) [RHEA:13493]
Step 3 of 4: dihydroxy-acid dehydratase (EC 4.2.1.9). Genes: ilvD (BN2156_03922, A0A0H5RSX3)
  (2R)-2,3-dihydroxy-3-methylbutanoate = 3-methyl-2-oxobutanoate + H2O [RHEA:24809]
  (2R,3R)-2,3-dihydroxy-3-methylpentanoate = (S)-3-methyl-2-oxopentanoate + H2O [RHEA:27694]
Step 4 of 4: branched-chain-amino-acid transaminase (EC 2.6.1.42). Genes: BN2156_00599 (A0A0H5RYH9)
  L-isoleucine + 2-oxoglutarate = (S)-3-methyl-2-oxopentanoate + L-glutamate [RHEA:24801]
  L-valine + 2-oxoglutarate = 3-methyl-2-oxobutanoate + L-glutamate [RHEA:24813]
  L-leucine + 2-oxoglutarate = 4-methyl-2-oxopentanoate + L-glutamate [RHEA:18321]

Pathway: L-isoleucine biosynthesis (amino-acid biosynthesis) in Mycolicibacterium neworleansense.
